Organism: Rhinolophus ferrumequinum. Proteins placed by automatic annotation (unreviewed entries).

Sub-pathway: myo-inositol from D-glucose 6-phosphate
Step 1 of 2: inositol-3-phosphate synthase (EC 5.5.1.4). Genes: ISYNA1 (A0A671FXM3)
  D-glucose 6-phosphate = 1D-myo-inositol 3-phosphate [RHEA:10716]
Step 2 of 2: inositol-phosphate phosphatase (EC 3.1.3.25). Genes: IMPA1 (A0A671E9H6)
  a myo-inositol phosphate + H2O = myo-inositol + phosphate [RHEA:24056]
Step 2 of 2: inositol-phosphate phosphatase (EC 3.1.3.25); D-galactose 1-phosphate phosphatase (EC 3.1.3.94). Genes: IMPA1 (A0A671EHK5)
  a myo-inositol phosphate + H2O = myo-inositol + phosphate [RHEA:24056]
  1D-myo-inositol 1-phosphate + H2O = myo-inositol + phosphate [RHEA:27670]
  glycerol 2-phosphate + H2O = glycerol + phosphate [RHEA:13105]
  1D-myo-inositol 4-phosphate + H2O = myo-inositol + phosphate [RHEA:30735]
  alpha-D-glucose 1-phosphate + H2O = D-glucose + phosphate [RHEA:19933]
  1D-myo-inositol 2-phosphate + H2O = myo-inositol + phosphate [RHEA:44152]
  1D-myo-inositol 6-phosphate + H2O = myo-inositol + phosphate [RHEA:44160]
  1D-myo-inositol 3-phosphate + H2O = myo-inositol + phosphate [RHEA:30739]
  alpha-D-galactose 1-phosphate + H2O = D-galactose + phosphate [RHEA:29315]
  1D-myo-inositol 5-phosphate + H2O = myo-inositol + phosphate [RHEA:44156]
  adenosine 2'-phosphate + H2O = adenosine + phosphate [RHEA:37343]
  beta-D-fructose 1-phosphate + H2O = D-fructose + phosphate [RHEA:35603]
  D-glucose 6-phosphate + H2O = D-glucose + phosphate [RHEA:16689]
  scyllo-inositol 1-phosphate + H2O = scyllo-inositol + phosphate [RHEA:82131]
Step 2 of 2: inositol-phosphate phosphatase (EC 3.1.3.25); D-galactose 1-phosphate phosphatase (EC 3.1.3.94). Genes: IMPA2 (A0A671F1C5)
  a myo-inositol phosphate + H2O = myo-inositol + phosphate [RHEA:24056]
  alpha-D-galactose 1-phosphate + H2O = D-galactose + phosphate [RHEA:29315]
  scyllo-inositol 1-phosphate + H2O = scyllo-inositol + phosphate [RHEA:82131]
  D-glucose 6-phosphate + H2O = D-glucose + phosphate [RHEA:16689]
  beta-D-fructose 1-phosphate + H2O = D-fructose + phosphate [RHEA:35603]

Pathway: myo-inositol biosynthesis (polyol metabolism) in Rhinolophus ferrumequinum.
